# Quorum sensing - Delftia acidovorans
KEGG pathway dac02024
Organism: Delftia acidovorans (Prokaryotes > Bacteria > Betaproteobacteria > Delftia)
Derived from the reference map by orthology, which does not show that the pathway is active here.
Class: Cellular Processes > Cellular community - prokaryotes

[Interactions and regulation (reference wiring, genes placed by orthology)]
* Daci_4238 [qseC] activates Daci_4239 [qseB] and Daci_5920 [kdpE] by phosphorylation.
* Daci_4239 [qseB] induces expression of Daci_2236 [flhD] and Daci_2235 [flhC].
* Daci_0775 [crp] group (Daci_0775 [crp], Daci_1160 [crp], Daci_1379 [crp], Daci_1825 [crp], Daci_2132 [crp], Daci_3287 [crp], Daci_4881 [crp], Daci_4994 [crp], Daci_5739 [crp], Daci_6054 [crp]) induces expression of Daci_3648 [zur].

[Genes]
* Daci_5014: RNA chaperone Hfq [K03666]
* Daci_0752: anthranilate synthase component I [K01657; EC 4.1.3.27]
* Daci_0768: glutamine amidotransferase of anthranilate synthase [K01658; EC 4.1.3.27]
* Daci_1488: phospho-2-dehydro-3-deoxyheptonate aldolase [K01626; EC 2.5.1.54]
* Daci_2040: phospho-2-dehydro-3-deoxyheptonate aldolase [K01626; EC 2.5.1.54]
* Daci_4238: histidine kinase [K07645; EC 2.7.13.3]
* Daci_4239: two component transcriptional regulator, winged helix family [K07666]
* Daci_2236: flagellar transcriptional activator [K02403]
* Daci_2235: flagellar transcriptional activator FlhC [K02402]
* Daci_5920: two component transcriptional regulator, winged helix family [K07667]
* Daci_0438: P-type conjugative transfer ATPase TrbB [K20527; EC 7.4.2.8]
* Daci_2699: P-type conjugative transfer ATPase TrbB [K20527; EC 7.4.2.8]
* Daci_0437: Conjugal transfer protein TrbC [K20528]
* Daci_2698: Conjugal transfer protein TrbC [K20528]
* Daci_0436: putative conjugal transfer TrbD transmembrane protein [K20529]
* Daci_2697: putative conjugal transfer TrbD transmembrane protein [K20529]
* Daci_0435: AAA ATPase [K20530; EC 7.4.2.8]
* Daci_2696: AAA ATPase [K20530; EC 7.4.2.8]
* Daci_0434: P-type conjugative transfer protein TrbJ [K20266]
* Daci_2695: P-type conjugative transfer protein TrbJ [K20266]
* Daci_0432: P-type conjugative transfer protein TrbL [K07344]
* Daci_2693: P-type conjugative transfer protein TrbL [K07344]
* Daci_0431: Conjugal transfer protein [K20531]
* Daci_2692: Conjugal transfer protein [K20531]
* Daci_0430: P-type conjugative transfer protein TrbG [K20532]
* Daci_2691: P-type conjugative transfer protein TrbG [K20532]
* Daci_0429: conjugation TrbI family protein [K20533]
* Daci_2690: conjugation TrbI family protein [K20533]
* Daci_2087: conserved hypothetical protein [K02055]
* Daci_3124: extracellular solute-binding protein family 1 [K02055]
* Daci_3122: binding-protein-dependent transport systems inner membrane component [K02053]
* Daci_3123: binding-protein-dependent transport systems inner membrane component [K02053]
* Daci_3121: ABC transporter related [K02052]
* Daci_0029: Extracellular ligand-binding receptor [K01999]
* Daci_0077: Extracellular ligand-binding receptor [K01999]
* Daci_0182: Extracellular ligand-binding receptor [K01999]
* Daci_0264: Extracellular ligand-binding receptor [K01999]
* Daci_0572: Extracellular ligand-binding receptor [K01999]
* Daci_1070: Extracellular ligand-binding receptor [K01999]
* Daci_1155: conserved hypothetical protein [K01999]
* Daci_2197: Extracellular ligand-binding receptor [K01999]
* Daci_2318: putative substrate-binding periplasmic (pbp) ABC transporter protein [K01999]
* Daci_2382: putative transporter signal peptide protein [K01999]
* Daci_2551: Extracellular ligand-binding receptor [K01999]
* Daci_3025: Extracellular ligand-binding receptor [K01999]
* Daci_3307: Extracellular ligand-binding receptor [K01999]
* Daci_3308: extracellular ligand-binding receptor [K01999]
* Daci_3638: ABC branched chain amino acid family transporter, periplasmic ligand binding protein [K01999]
* Daci_4331: Extracellular ligand-binding receptor [K01999]
* Daci_4488: Extracellular ligand-binding receptor [K01999]
* Daci_4810: Extracellular ligand-binding receptor [K01999]
* Daci_4823: extracellular ligand-binding receptor [K01999]
* Daci_5162: putative substrate-binding periplasmic (pbp) ABC transporter protein [K01999]
* Daci_6023: ABC branched chain amino acid family transporter, periplasmic ligand binding protein [K01999]
* Daci_0031: inner-membrane translocator [K01997]
* Daci_0078: inner-membrane translocator [K01997]
* Daci_0260: inner-membrane translocator [K01997]
* Daci_0573: inner-membrane translocator [K01997]
* Daci_1157: inner-membrane translocator [K01997]
* Daci_2554: inner-membrane translocator [K01997]
* Daci_3026: inner-membrane translocator [K01997]
* Daci_3309: inner-membrane translocator [K01997]
* Daci_4332: inner-membrane translocator [K01997]
* Daci_4487: inner-membrane translocator [K01997]
* Daci_4820: inner-membrane translocator [K01997]
* Daci_5161: inner-membrane translocator [K01997]
* Daci_5354: inner-membrane translocator [K01997]
* Daci_6024: inner-membrane translocator [K01997]
* Daci_0030: inner-membrane translocator [K01998]
* Daci_0079: inner-membrane translocator [K01998]
* Daci_0261: inner-membrane translocator [K01998]
* Daci_0574: ABC transporter related [K01995]
* Daci_1156: inner-membrane translocator [K01998]
* Daci_2555: inner-membrane translocator [K01998]
* Daci_3310: inner-membrane translocator [K01998]
* Daci_4333: inner-membrane translocator [K01998]
* Daci_4486: inner-membrane translocator [K01998]
* Daci_4821: inner-membrane translocator [K01998]
* Daci_5160: inner-membrane translocator [K01998]
* Daci_5353: inner-membrane translocator [K01998]
* Daci_6025: inner-membrane translocator [K01998]
* Daci_0032: ABC transporter related [K01995]
* Daci_0080: ABC transporter related [K01995]
* Daci_0262: ABC transporter related [K01995]
* Daci_1158: ABC transporter related [K01995]
* Daci_2552: ABC transporter related [K01995]
* Daci_3028: ABC transporter related [K01995]
* Daci_3311: ABC transporter related [K01995]
* Daci_4334: ABC transporter related [K01995]
* Daci_4485: ABC transporter related [K01995]
* Daci_4818: ABC transporter related [K01995]
* Daci_5164: ABC transporter related [K01995]
* Daci_5352: ABC transporter related [K01995]
* Daci_6026: ABC transporter related [K01995]
* Daci_0028: ABC transporter related [K01996]
* Daci_0081: ABC transporter related [K01996]
* Daci_0263: ABC transporter related [K01996]
* Daci_0575: ABC transporter related [K01996]
* Daci_1154: ABC transporter related [K01996]
* Daci_2553: ABC transporter related [K01996]
* Daci_3312: ABC transporter related [K01996]
* Daci_4335: ABC transporter related [K01996]
* Daci_4484: ABC transporter related [K01996]
* Daci_4819: ABC transporter related [K01996]
* Daci_5163: ABC transporter related [K01996]
* Daci_5351: ABC transporter related [K01996]
* Daci_6027: ABC transporter related [K01996]
* Daci_0529: Ig domain protein group 1 domain protein [K20276]
* Daci_4515: APHP domain protein [K20276]
* Daci_5511: hypothetical protein [K20276]
* Daci_0027: AMP-dependent synthetase and ligase [K01897; EC 6.2.1.3]
* Daci_0696: AMP-dependent synthetase and ligase [K01897; EC 6.2.1.3]
* Daci_0928: AMP-dependent synthetase and ligase [K01897; EC 6.2.1.3]
* Daci_0946: AMP-dependent synthetase and ligase [K01897; EC 6.2.1.3]
* Daci_1072: AMP-dependent synthetase and ligase [K01897; EC 6.2.1.3]
* Daci_1159: AMP-dependent synthetase and ligase [K01897; EC 6.2.1.3]
* Daci_1265: AMP-dependent synthetase and ligase [K01897; EC 6.2.1.3]
* Daci_3166: AMP-dependent synthetase and ligase [K01897; EC 6.2.1.3]
* Daci_3751: AMP-dependent synthetase and ligase [K01897; EC 6.2.1.3]
* Daci_0775: transcriptional regulator, Crp/Fnr family [K10914]
* Daci_1160: transcriptional regulator, Crp/Fnr family [K10914]
* Daci_1379: transcriptional regulator, Crp/Fnr family [K10914]
* Daci_1825: cyclic nucleotide-binding protein [K10914]
* Daci_2132: transcriptional regulator, Crp/Fnr family [K10914]
* Daci_3287: transcriptional regulator, Crp/Fnr family [K10914]
* Daci_4881: transcriptional regulator, Crp/Fnr family [K10914]
* Daci_4994: cyclic nucleotide-binding protein [K10914]
* Daci_5739: cyclic nucleotide-binding protein [K10914]
* Daci_6054: cyclic nucleotide-binding protein [K10914]
* Daci_3648: putative ferric uptake regulator, Fur family [K09823]
* Daci_5199: riboflavin biosynthesis protein RibD [K11752; EC 3.5.4.26, 1.1.1.193]
* Daci_4323: protein of unknown function DUF606 [K09936]
* Daci_0499: RND efflux system, outer membrane lipoprotein, NodT family [K18139]
* Daci_0761: RND efflux system, outer membrane lipoprotein, NodT family [K18139]
* Daci_2259: RND efflux system, outer membrane lipoprotein, NodT family [K18139]
* Daci_2315: RND efflux system, outer membrane lipoprotein, NodT family [K18139]
* Daci_2417: RND efflux system, outer membrane lipoprotein, NodT family [K18139]
* Daci_3284: RND efflux system, outer membrane lipoprotein, NodT family [K18139]
* Daci_3369: RND efflux system, outer membrane lipoprotein, NodT family [K18139]
* Daci_3744: RND efflux system, outer membrane lipoprotein, NodT family [K18139]
* Daci_4247: RND efflux system, outer membrane lipoprotein, NodT family [K18139]
* Daci_1057: extracellular solute-binding protein family 5 [K02035]
* Daci_1240: extracellular solute-binding protein family 5 [K02035]
* Daci_4426: extracellular solute-binding protein family 5 [K02035]
* Daci_5441: extracellular solute-binding protein family 5 [K02035]
* Daci_5671: extracellular solute-binding protein family 5 [K02035]
* Daci_1056: binding-protein-dependent transport systems inner membrane component [K02033]
* Daci_1241: binding-protein-dependent transport systems inner membrane component [K02033]
* Daci_5437: binding-protein-dependent transport systems inner membrane component [K02033]
* Daci_5670: binding-protein-dependent transport systems inner membrane component [K02033]
* Daci_1055: binding-protein-dependent transport systems inner membrane component [K02034]
* Daci_1242: binding-protein-dependent transport systems inner membrane component [K02034]
* Daci_5438: binding-protein-dependent transport systems inner membrane component [K02034]
* Daci_5669: binding-protein-dependent transport systems inner membrane component [K02034]
* Daci_1054: ABC transporter related [K02031]
* Daci_1243: ABC transporter related [K02031]
* Daci_5439: oligopeptide/dipeptide ABC transporter, ATPase subunit [K02031]
* Daci_5668: oligopeptide/dipeptide ABC transporter, ATPase subunit [K02031]
* Daci_5440: ABC transporter related [K02032]
* Daci_5667: oligopeptide/dipeptide ABC transporter, ATPase subunit [K02032]
* Daci_6056: 60 kDa inner membrane insertion protein [K03217]
* Daci_0504: preprotein translocase, SecE subunit [K03073]
* Daci_5181: preprotein translocase, SecG subunit [K03075]
* Daci_1042: preprotein translocase, SecY subunit [K03076]
* Daci_0839: preprotein translocase, YajC subunit [K03210]
* Daci_5497: preprotein translocase, SecA subunit [K03070; EC 7.4.2.8]
* Daci_1799: signal recognition particle-docking protein FtsY [K03110]
* Daci_1816: protein-export protein SecB [K03071]
* Daci_1509: signal recognition particle protein [K03106; EC 3.6.5.4]
